Organism: Halalkalibaculum roseum. Proteins placed by automatic annotation (unreviewed entries).

Member: cytochrome-c oxidase (EC 7.1.1.9). Genes: ctaD (G3570_10875, A0A6M1SPV9)
  4 Fe(II)-[cytochrome c] + O2 + 8 H(+)(in) = 4 Fe(III)-[cytochrome c] + 2 H2O + 4 H(+)(out) [RHEA:11436]

Pathway: oxidative phosphorylation (energy metabolism) in Halalkalibaculum roseum.
